A KEGG organism pathway
Organism: Klebsiella quasipneumoniae (Prokaryotes > Bacteria > Enterobacteria > Klebsiella)
Projected from a reference pathway through KEGG orthologs, so not all of it need apply to this organism.

## Reaction sequence 1
(1) L-Glutamine => Carbamoyl phosphate. 2 ATP + L-Glutamine + HCO3- + H2O <=> 2 ADP + Orthophosphate + L-Glutamate + Carbamoyl phosphate (R00575, EC 6.3.5.5). Catalysed by carbamoyl-phosphate synthase large subunit: AVR78_08405; carbamoyl-phosphate synthase small subunit: AVR78_08400.
(2) Carbamoyl phosphate => N-Carbamoyl-L-aspartate. Carbamoyl phosphate + L-Aspartate <=> Orthophosphate + N-Carbamoyl-L-aspartate (R01397, EC 2.1.3.2). Catalysed by aspartate carbamoyltransferase catalytic subunit: AVR78_07180; aspartate carbamoyltransferase regulatory subunit: AVR78_07175.
(3) N-Carbamoyl-L-aspartate <=> (S)-Dihydroorotate. (S)-Dihydroorotate + H2O <=> N-Carbamoyl-L-aspartate (R01993, EC 3.5.2.3). Catalysed by dihydroorotase: AVR78_14415, AVR78_07105, AVR78_03155.
(4) (S)-Dihydroorotate <=> Orotate. (S)-Dihydroorotate + Quinone <=> Orotate + Hydroquinone (R01868, EC 1.3.5.2). Catalysed by dihydroorotate dehydrogenase: AVR78_13655.
(5) Orotate + 5-Phospho-alpha-D-ribose 1-diphosphate <=> Orotidine 5'-phosphate. Orotidine 5'-phosphate + Diphosphate <=> Orotate + 5-Phospho-alpha-D-ribose 1-diphosphate (R01870, EC 2.4.2.10). Catalysed by orotate phosphoribosyltransferase: AVR78_03830.
(6) Orotidine 5'-phosphate => UMP. Orotidine 5'-phosphate <=> UMP + CO2 (R00965, EC 4.1.1.23). Catalysed by orotidine-5'-phosphate decarboxylase: AVR78_15805.

## Reaction sequence 2
(1) UDP => dUDP. dUDP + Thioredoxin disulfide + H2O <=> Thioredoxin + UDP (R02018, EC 1.17.4.1). Catalysed by ribonucleoside-diphosphate reductase alpha chain: AVR78_22480, AVR78_24805; ribonucleoside-diphosphate reductase beta chain: AVR78_22485, AVR78_24810.
(2) dUDP <=> dUTP. ATP + dUDP <=> ADP + dUTP (R02331, EC 2.7.4.6). Catalysed by nucleoside-diphosphate kinase: AVR78_23835.
(3) dUTP => dUMP. dUTP + H2O <=> dUMP + Diphosphate (R02100, EC 3.6.1.23). Catalysed by dUTP diphosphatase: AVR78_03820.
(4) dUMP => dTMP. dUMP + 5,10-Methylenetetrahydrofolate <=> Dihydrofolate + dTMP (R02101, EC 2.1.1.45). Catalysed by thymidylate synthase: AVR78_25930.
(5) dTMP => dTDP. ATP + dTMP <=> ADP + dTDP (R02094, EC 2.7.4.9). Catalysed by dTMP kinase: AVR78_14525.
(6) dTDP <=> dTTP. ATP + dTDP <=> ADP + dTTP (R02093, EC 2.7.4.6). Catalysed by nucleoside-diphosphate kinase: AVR78_23835.

## Reaction sequence 3
(1) UMP <=> UDP. ATP + UMP <=> ADP + UDP (R00158, EC 2.7.4.22). Catalysed by uridylate kinase: AVR78_09170.
(2) UDP <=> UTP. ATP + UDP <=> ADP + UTP (R00156, EC 2.7.4.6). Catalysed by nucleoside-diphosphate kinase: AVR78_23835.
(3) UTP => CTP. ATP + UTP + Ammonia <=> ADP + Orthophosphate + CTP (R00571, EC 6.3.4.2). Catalysed by CTP synthase: AVR78_25420. Alternatively: ATP + UTP + L-Glutamine + H2O <=> ADP + Orthophosphate + CTP + L-Glutamate (R00573, EC 6.3.4.2). Catalysed by CTP synthase: AVR78_25420.
(4) CTP <=> CDP. ATP + CDP <=> ADP + CTP (R00570, EC 2.7.4.6). Catalysed by nucleoside-diphosphate kinase: AVR78_23835.

## Reaction sequence 4
(1) Uracil => (Z)-3-Ureidoacrylate peracid. Uracil + Reduced FMN + Oxygen <=> (Z)-3-Ureidoacrylate peracid + FMN (R09936, EC 1.14.99.46). Catalysed by pyrimidine oxygenase: AVR78_14230; flavin reductase: AVR78_14205.
(2) (Z)-3-Ureidoacrylate peracid => (Z)-3-Peroxyaminoacrylate. (Z)-3-Ureidoacrylate peracid + H2O <=> (Z)-3-Peroxyaminoacrylate + Carbamate (R09947, EC 3.5.1.110). Catalysed by ureidoacrylate peracid hydrolase: AVR78_14225.
(3) (Z)-3-Peroxyaminoacrylate <=> Aminoacrylate (R09982). Catalysed by aminoacrylate peracid reductase: AVR78_14220.
(4) Aminoacrylate => 3-Oxopropanoate. Aminoacrylate + H2O <=> 3-Oxopropanoate + Ammonia (R09983, EC 3.5.1.-). Catalysed by aminoacrylate hydrolase: AVR78_14215.
(5) 3-Oxopropanoate => 3-Hydroxypropanoate. 3-Hydroxypropanoate + NADP+ <=> 3-Oxopropanoate + NADPH + H+ (R09289, EC 1.1.1.-). Catalysed by 3-hydroxypropanoate dehydrogenase: AVR78_14210; 3-hydroxy acid dehydrogenase / malonic semialdehyde reductase: AVR78_17065.

## Reaction sequence 5
(1) ADP => dADP. dADP + Thioredoxin disulfide + H2O <=> Thioredoxin + ADP (R02017, EC 1.17.4.1). Catalysed by ribonucleoside-diphosphate reductase alpha chain: AVR78_22480, AVR78_24805; ribonucleoside-diphosphate reductase beta chain: AVR78_22485, AVR78_24810.
(2) dADP => dATP. ATP + dADP <=> ADP + dATP (R01137, EC 2.7.4.6). Catalysed by nucleoside-diphosphate kinase: AVR78_23835.
(3) New starting compound: GDP => dGDP. dGDP + Thioredoxin disulfide + H2O <=> GDP + Thioredoxin (R02019, EC 1.17.4.1). Catalysed by ribonucleoside-diphosphate reductase alpha chain: AVR78_22480, AVR78_24805; ribonucleoside-diphosphate reductase beta chain: AVR78_22485, AVR78_24810.
(4) dGDP => dGTP. ATP + dGDP <=> ADP + dGTP (R01857, EC 2.7.4.6). Catalysed by nucleoside-diphosphate kinase: AVR78_23835.
(5) New starting compound: CDP => dCDP. dCDP + Thioredoxin disulfide + H2O <=> Thioredoxin + CDP (R02024, EC 1.17.4.1). Catalysed by ribonucleoside-diphosphate reductase alpha chain: AVR78_22480, AVR78_24805; ribonucleoside-diphosphate reductase beta chain: AVR78_22485, AVR78_24810.
(6) dCDP <=> dCTP. ATP + dCDP <=> ADP + dCTP (R02326, EC 2.7.4.6). Catalysed by nucleoside-diphosphate kinase: AVR78_23835.
(7) New starting compound: UDP => dUDP. Reaction R02018 (AVR78_22480, AVR78_24805, AVR78_22485, AVR78_24810), as in step 1 of reaction sequence 2.
(8) dUDP <=> dUTP. Reaction R02331 (AVR78_23835), as in step 2 of reaction sequence 2.

## Further reactions
  3-Ureidopropionate => beta-Alanine. 3-Ureidopropionate + H2O <=> beta-Alanine + CO2 + Ammonia (R00905, EC 3.5.1.6). Catalysed by beta-ureidopropionase / N-carbamoyl-L-amino-acid hydrolase: AVR78_11470.
  (R)-3-Ureidoisobutyrate => (R)-3-Amino-2-methylpropanoate. (R)-3-Ureidoisobutyrate + H2O <=> (R)-3-Amino-2-methylpropanoate + CO2 + Ammonia (R04666, EC 3.5.1.6). Catalysed by beta-ureidopropionase / N-carbamoyl-L-amino-acid hydrolase: AVR78_11470.
  Uracil => UMP. UMP + Diphosphate <=> Uracil + 5-Phospho-alpha-D-ribose 1-diphosphate (R00966, EC 2.4.2.9). Catalysed by uracil phosphoribosyltransferase: AVR78_23700.
  UMP => Uridine. UMP + H2O <=> Uridine + Orthophosphate (R00963, EC 3.1.3.5, 3.1.3.-). Catalysed by 5'-nucleotidase: AVR78_12160; 5'/3'-nucleotidase: AVR78_25330; pyrimidine 5'-nucleotidase: AVR78_08065; 5'-nucleotidase / UDP-sugar diphosphatase: ushA (AVR78_10700).
  Uridine => UMP. ATP + Uridine <=> ADP + UMP (R00964, EC 2.7.1.48). Catalysed by uridine kinase: AVR78_21825.
  UMP => Uracil. UMP + H2O <=> Uracil + D-Ribose 5-phosphate (R12955, EC 3.2.2.10). Catalysed by pyrimidine/purine-5'-nucleotide nucleosidase: AVR78_25490.
  Uridine => UMP. UTP + Uridine <=> UDP + UMP (R00967). Catalysed by uridine kinase: AVR78_21825.
  Uridine => UMP. GTP + Uridine <=> GDP + UMP (R00968, EC 2.7.1.48). Catalysed by uridine kinase: AVR78_21825.
  Uridine => UMP. ITP + Uridine <=> IDP + UMP (R00970). Catalysed by uridine kinase: AVR78_21825.
  Uridine => Uracil. Uridine + H2O <=> Uracil + D-Ribose (R01080, EC 3.2.2.3, 3.2.2.8). Catalysed by pyrimidine-specific ribonucleoside hydrolase: AVR78_18605; non-specific riboncleoside hydrolase: AVR78_08315.
  Uridine <=> Uracil. Uridine + Orthophosphate <=> Uracil + alpha-D-Ribose 1-phosphate (R01876, EC 2.4.2.2, 2.4.2.3). Catalysed by uridine phosphorylase: AVR78_05490; purine/pyrimidine-nucleoside phosphorylase: AVR78_10035.
  Uridine => UMP. dGTP + Uridine <=> dGDP + UMP (R01880). Catalysed by uridine kinase: AVR78_21825.
  Uridine => UMP. dTTP + Uridine <=> dTDP + UMP (R02097). Catalysed by uridine kinase: AVR78_21825.
  Uridine => UMP. dCTP + Uridine <=> dCDP + UMP (R02327). Catalysed by uridine kinase: AVR78_21825.
  Uridine => UMP. dUTP + Uridine <=> dUDP + UMP (R02332). Catalysed by uridine kinase: AVR78_21825.
  dUMP => dUDP. ATP + dUMP <=> ADP + dUDP (R02098, EC 2.7.4.9). Catalysed by dTMP kinase: AVR78_14525.
  dUMP => Deoxyuridine. dUMP + H2O <=> Deoxyuridine + Orthophosphate (R02102, EC 3.1.3.5, 3.1.3.89, 3.1.3.-). Catalysed by 5'-nucleotidase: AVR78_12160; 5'/3'-nucleotidase: AVR78_25330; 5'-deoxynucleotidase: AVR78_22705; pyrimidine 5'-nucleotidase: AVR78_08065; 5'-nucleotidase / UDP-sugar diphosphatase: ushA.
  Deoxyuridine => dUMP. ATP + Deoxyuridine <=> ADP + dUMP (R02099, EC 2.7.1.21). Catalysed by thymidine kinase: AVR78_20120.
  Deoxyuridine <=> Uracil. Deoxyuridine + Orthophosphate <=> Uracil + 2-Deoxy-D-ribose 1-phosphate (R02484, EC 2.4.2.3, 2.4.2.4). Catalysed by uridine phosphorylase: AVR78_05490; thymidine phosphorylase: AVR78_08105.
  dTMP => Thymidine. dTMP + H2O <=> Thymidine + Orthophosphate (R01569, EC 3.1.3.5, 3.1.3.89, 3.1.3.-). Catalysed by 5'-nucleotidase: AVR78_12160; 5'/3'-nucleotidase: AVR78_25330; 5'-deoxynucleotidase: AVR78_22705; pyrimidine 5'-nucleotidase: AVR78_08065; 5'-nucleotidase / UDP-sugar diphosphatase: ushA.
  Thymidine => dTMP. ATP + Thymidine <=> ADP + dTMP (R01567, EC 2.7.1.21). Catalysed by thymidine kinase: AVR78_20120.
  dTMP => Thymine. dTMP + H2O <=> Thymine + 2-Deoxy-D-ribose 1-phosphate (R12956, EC 3.2.2.10). Catalysed by pyrimidine/purine-5'-nucleotide nucleosidase: AVR78_25490.
  Thymidine <=> Thymine + 2-Deoxy-D-ribose 1-phosphate. Thymidine + Orthophosphate <=> Thymine + 2-Deoxy-D-ribose 1-phosphate (R01570, EC 2.4.2.2, 2.4.2.4). Catalysed by thymidine phosphorylase: AVR78_08105; purine/pyrimidine-nucleoside phosphorylase: AVR78_10035.
  dTTP => dTMP. dTTP + H2O <=> dTMP + Diphosphate (R11323, EC 3.6.1.9, 3.6.1.-). Catalysed by nucleoside triphosphate diphosphatase: AVR78_25425; nucleoside triphosphate pyrophosphatase: AVR78_02115.
  Ureidoacrylate => Aminoacrylate + Carbamate. Ureidoacrylate + H2O <=> Aminoacrylate + Carbamate (R09980, EC 3.5.1.110). Catalysed by ureidoacrylate peracid hydrolase: AVR78_14225.
  UTP => UMP. UTP + H2O <=> UMP + Diphosphate (R00662, EC 3.6.1.9, 3.6.1.-). Catalysed by nucleoside triphosphate diphosphatase: AVR78_25425; nucleoside triphosphate pyrophosphatase: AVR78_02115; UTP pyrophosphatase: AVR78_01415.
  UTP => dUTP. UTP + Formate <=> dUTP + CO2 + H2O (R11635, EC 1.1.98.6). Catalysed by ribonucleoside-triphosphate reductase (formate): AVR78_07145.
  CTP => CMP. CTP + H2O <=> CMP + Diphosphate (R00515, EC 3.6.1.65, 3.6.1.9, 3.6.1.-). Catalysed by nucleoside triphosphate diphosphatase: AVR78_25425; nucleoside triphosphate pyrophosphatase: AVR78_02115; (d)CTP diphosphatase: AVR78_15440.
  CMP => Cytosine. CMP + H2O <=> Cytosine + D-Ribose 5-phosphate (R00510, EC 3.2.2.10). Catalysed by pyrimidine/purine-5'-nucleotide nucleosidase: AVR78_25490.
  Cytosine => Uracil. Cytosine + H2O <=> Uracil + Ammonia (R00974, EC 3.5.4.1). Catalysed by cytosine/creatinine deaminase: AVR78_11825, AVR78_19285, AVR78_02600.
  Cytosine <=> Cytidine. Cytidine + Orthophosphate <=> Cytosine + alpha-D-Ribose 1-phosphate (R02296, EC 2.4.2.2). Catalysed by purine/pyrimidine-nucleoside phosphorylase: AVR78_10035.
  Cytidine => CMP. ATP + Cytidine <=> ADP + CMP (R00513, EC 2.7.1.48). Catalysed by uridine kinase: AVR78_21825.
  CMP => Cytidine. CMP + H2O <=> Cytidine + Orthophosphate (R00511, EC 3.1.3.5, 3.1.3.-). Catalysed by 5'-nucleotidase: AVR78_12160; 5'/3'-nucleotidase: AVR78_25330; pyrimidine 5'-nucleotidase: AVR78_08065; 5'-nucleotidase / UDP-sugar diphosphatase: ushA.
  Cytidine => CMP. UTP + Cytidine <=> UDP + CMP (R00516). Catalysed by uridine kinase: AVR78_21825.
  CMP <=> CDP. ATP + CMP <=> ADP + CDP (R00512, EC 2.7.4.25). Catalysed by CMP/dCMP kinase: AVR78_13510.
  dCTP => dCMP. dCTP + H2O <=> dCMP + Diphosphate (R01668, EC 3.6.1.65). Catalysed by (d)CTP diphosphatase: AVR78_15440.
  dCMP => Deoxycytidine. dCMP + H2O <=> Deoxycytidine + Orthophosphate (R01664, EC 3.1.3.5, 3.1.3.89, 3.1.3.-). Catalysed by 5'-nucleotidase: AVR78_12160; 5'/3'-nucleotidase: AVR78_25330; 5'-deoxynucleotidase: AVR78_22705; pyrimidine 5'-nucleotidase: AVR78_08065; 5'-nucleotidase / UDP-sugar diphosphatase: ushA.
  dCMP <=> dCDP. ATP + dCMP <=> ADP + dCDP (R01665, EC 2.7.4.25). Catalysed by CMP/dCMP kinase: AVR78_13510.
  2'-Deoxy-5-hydroxymethylcytidine-5'-diphosphate => 2'-Deoxy-5-hydroxymethylcytidine-5'-triphosphate. 2'-Deoxy-5-hydroxymethylcytidine-5'-diphosphate + ATP <=> 2'-Deoxy-5-hydroxymethylcytidine-5'-triphosphate + ADP (R00139, EC 2.7.4.6). Catalysed by nucleoside-diphosphate kinase: AVR78_23835.
  Deoxycytidine => Deoxyuridine. Deoxycytidine + H2O <=> Deoxyuridine + Ammonia (R02485, EC 3.5.4.5). Catalysed by cytidine deaminase: AVR78_22170.
  dCTP => dUTP. dCTP + H2O <=> dUTP + Ammonia (R02325, EC 3.5.4.13). Catalysed by dCTP deaminase: AVR78_21820.
  Cytidine => CMP. GTP + Cytidine <=> GDP + CMP (R00517, EC 2.7.1.48). Catalysed by uridine kinase: AVR78_21825.
  Cytidine => CMP. dATP + Cytidine <=> dADP + CMP (R01548). Catalysed by uridine kinase: AVR78_21825.
  Cytidine => Uridine. Cytidine + H2O <=> Uridine + Ammonia (R01878, EC 3.5.4.5). Catalysed by cytidine deaminase: AVR78_22170.
  Cytidine => CMP. dGTP + Cytidine <=> dGDP + CMP (R02091). Catalysed by uridine kinase: AVR78_21825.
  Cytidine => Cytosine. Cytidine + H2O <=> Cytosine + D-Ribose (R02137, EC 3.2.2.8). Catalysed by pyrimidine-specific ribonucleoside hydrolase: AVR78_18605; non-specific riboncleoside hydrolase: AVR78_08315.
  Cytidine => CMP. dCTP + Cytidine <=> dCDP + CMP (R02371). Catalysed by uridine kinase: AVR78_21825.
  Cytidine => CMP. dUTP + Cytidine <=> dUDP + CMP (R02372). Catalysed by uridine kinase: AVR78_21825.
  CTP => dCTP. CTP + Formate <=> dCTP + CO2 + H2O (R11636, EC 1.1.98.6). Catalysed by ribonucleoside-triphosphate reductase (formate): AVR78_07145.
  5-Methylcytosine => Thymine. 5-Methylcytosine + H2O <=> Thymine + Ammonia (R01411, EC 3.5.4.1). Catalysed by cytosine/creatinine deaminase: AVR78_11825, AVR78_19285, AVR78_02600.
  2',3'-Cyclic UMP => 3'-UMP. 2',3'-Cyclic UMP + H2O <=> 3'-UMP (R03538, EC 3.1.4.16). Catalysed by 2',3'-cyclic-nucleotide 2'-phosphodiesterase / 3'-nucleotidase: AVR78_06945.
  3'-UMP => Uridine. 3'-UMP + H2O <=> Uridine + Orthophosphate (R01877, EC 3.1.3.6). Catalysed by 2',3'-cyclic-nucleotide 2'-phosphodiesterase / 3'-nucleotidase: AVR78_06945; 5'/3'-nucleotidase: AVR78_25330.
  2',3'-Cyclic CMP => 3'-CMP. 2',3'-Cyclic CMP + H2O <=> 3'-CMP (R03929, EC 3.1.4.16). Catalysed by 2',3'-cyclic-nucleotide 2'-phosphodiesterase / 3'-nucleotidase: AVR78_06945.
  3'-CMP => Cytidine. 3'-CMP + H2O <=> Cytidine + Orthophosphate (R02370, EC 3.1.3.6). Catalysed by 2',3'-cyclic-nucleotide 2'-phosphodiesterase / 3'-nucleotidase: AVR78_06945; 5'/3'-nucleotidase: AVR78_25330.

Name of this pathway: Pyrimidine metabolism - Klebsiella quasipneumoniae
KEGG pathway kqu00240
Class: Metabolism > Nucleotide metabolism

## Modules complete in this genome
  De novo pyrimidine biosynthesis, glutamine (+ PRPP) => UMP (M00051)
  Pyrimidine ribonucleotide biosynthesis, UMP => UDP/UTP,CDP/CTP (M00052)
  Deoxyribonucleotide biosynthesis, ADP/GDP/CDP/UDP => dATP/dGTP/dCTP/dUTP (M00053)
  Pyrimidine deoxyribonucleotide biosynthesis, UDP => dTTP (M00938)
  Pyrimidine degradation, uracil => 3-hydroxypropanoate (M00939)
